Organism: Fusarium pseudocircinatum. Proteins placed by automatic annotation (unreviewed entries).

Other members. Genes: FPCIR_13479 (A0A8H5KK47), FPCIR_1016 (A0A8H5UYG0)

Pathway: L-lysine degradation via saccharopine pathway (amino-acid degradation) in Fusarium pseudocircinatum.
